Pathway: Bacterial secretion system - Methanimicrococcus hongohii
KEGG pathway mehf03070
Organism: Methanimicrococcus hongohii (Prokaryotes > Archaea > Methanobacteriota > Methanimicrococcus)
Derived from the reference map by orthology, which does not show that the pathway is active here.
Only part of this genome's gene assignments is listed here.
Class: Environmental Information Processing > Membrane transport

Genes
secD (MmiHf6_09250): preprotein translocase subunit SecD [K03072]
secF (MmiHf6_09240): preprotein translocase subunit SecF [K03074]
secY (MmiHf6_13790): preprotein translocase subunit SecY [K03076]
ffh (MmiHf6_12170): Signal recognition particle protein [K03106; EC 3.6.5.4]
ftsY (MmiHf6_02600): fused signal recognition particle receptor [K03110]
tatA_1 (MmiHf6_04990): sec-independent protein translocase protein TatA [K03116]
tatA_2 (MmiHf6_05000): sec-independent protein translocase protein TatA [K03116]
tatC_1 (MmiHf6_04950): sec-independent protein translocase protein TatC [K03118]
tatC_2 (MmiHf6_04970): sec-independent protein translocase protein TatC [K03118]
